Adenosylcobalamin biosynthesis in Sinorhizobium saheli

Class: Cofactor biosynthesis. Proteins placed by automatic annotation (unreviewed entries).

Sub-pathway: cob(II)yrinate a,c-diamide from precorrin-2 (aerobic route)
Step 9 of 10: hydrogenobyrinic acid a,c-diamide synthase (glutamine-hydrolyzing) (EC 6.3.5.9). Genes: cobB (ATB98_04255, A0A178YF16)
  hydrogenobyrinate + 2 L-glutamine + 2 ATP + 2 H2O = hydrogenobyrinate a,c-diamide + 2 L-glutamate + 2 ADP + 2 phosphate + 2 H(+) [RHEA:12544]

Sub-pathway: adenosylcobalamin from cob(II)yrinate a,c-diamide
Step 2 of 7: corrinoid adenosyltransferase (EC 2.5.1.17). Genes: ATB98_11925 (A0A178Y8K5), ATB98_04275 (A0A178YEL0)
  2 cob(II)alamin + reduced [electron-transfer flavoprotein] + 2 ATP = 2 adenosylcob(III)alamin + 2 triphosphate + oxidized [electron-transfer flavoprotein] + 3 H(+) [RHEA:28671]
  2 cob(II)yrinate a,c diamide + reduced [electron-transfer flavoprotein] + 2 ATP = 2 adenosylcob(III)yrinate a,c-diamide + 2 triphosphate + oxidized [electron-transfer flavoprotein] + 3 H(+) [RHEA:11528]
Step 5 of 7: adenosylcobinamide-phosphate guanylyltransferase (EC 2.7.7.62); adenosylcobinamide kinase (EC 2.7.1.156). Genes: ATB98_04290 (A0A178YFW1)
  adenosylcob(III)inamide phosphate + GTP + H(+) = adenosylcob(III)inamide-GDP + diphosphate [RHEA:22712]
  adenosylcob(III)inamide + GTP = adenosylcob(III)inamide phosphate + GDP + H(+) [RHEA:15765]
  adenosylcob(III)inamide + ATP = adenosylcob(III)inamide phosphate + ADP + H(+) [RHEA:15769]
Step 7 of 7: adenosylcobinamide-GDP ribazoletransferase (EC 2.7.8.26). Genes: cobS (ATB98_03950, A0A178YFQ8)
  alpha-ribazole + adenosylcob(III)inamide-GDP = adenosylcob(III)alamin + GMP + H(+) [RHEA:16049]
  alpha-ribazole 5'-phosphate + adenosylcob(III)inamide-GDP = adenosylcob(III)alamin 5'-phosphate + GMP + H(+) [RHEA:23560]

Not placed at a step:
Member: threonine-phosphate decarboxylase (EC 4.1.1.81). Genes: ATB98_04250 (A0A178YGA5)
  O-phospho-L-threonine + H(+) = (R)-1-aminopropan-2-yl phosphate + CO2 [RHEA:11492]
Other members. Genes: ATB98_02745 (A0A178XKL6), cobH (ATB98_02750, A0A178XKN2), ATB98_02740 (A0A178XKN6), ATB98_02730 (A0A178XKP7), ATB98_02725 (A0A178XLV6), ATB98_02735 (A0A178XMH0), cobD (ATB98_04245, A0A178YEK2), cobQ (ATB98_04305, A0A178YGB3)
